EMBL GEMs Marinithermus hydrothermalis DSM 14884: Amino Acid Metabolism
Organism: Marinithermus hydrothermalis DSM 14884
6 reactions and 7 genes.
The model file names no subsystems; reactions are grouped by the subsystem or pathway that their identifiers have in BiGG, VMH, KEGG or MetaCyc, so a group may be only a fragment of its pathway.

1. L-alanine dehydrogenase, EC 1.4.1.1
   L-Alanine + H2O + NAD+ -> H+ + NADH + Ammonium + Pyruvate  (cytosol)
   Genes: WP_013704040.1

2. Phenylacetate-CoA ligase (hydroxyphenylacetate), EC 6.2.1.-
   ATP + CoA + 4-Hydroxyphenylacetate -> AMP + Diphosphate + 4 Hydroxyphenylacetyl CoA C29H42N7O18P3S  (cytosol)
   Genes: WP_013703951.1 or WP_013704061.1

3. Phenylacetate-CoA ligase (indoleacetate)
   ATP + CoA + Indole 3 acetate -> AMP + Diphosphate + S-2-(indol-3-yl)acetyl-CoA  (cytosol)
   Genes: WP_013703951.1 or WP_013704061.1

4. Pyridoxal-5-phosphate synthase
   Glyceraldehyde 3-phosphate + L-Glutamine + Alpha-D-Ribose 5-phosphate -> L-Glutamate + H+ + 3 H2O + Phosphate + Pyridoxal 5'-phosphate  (cytosol)
   Genes: WP_013704014.1 and WP_013704015.1

5. Ornithine transacetylase, EC 2.3.1.35
   N2-Acetyl-L-ornithine + L-Glutamate <-> N-Acetyl-L-glutamate + Ornithine  (cytosol)
   Genes: WP_013704536.1

6. PUTA3, EC 1.2.1.88
   L-Glutamate 5-semialdehyde + H2O + NAD+ -> L-Glutamate + 2 H+ + NADH  (cytosol)
   Genes: WP_013704908.1

Genes: WP_013704040.1, WP_013704536.1, WP_013703951.1, WP_013704061.1, WP_013704014.1, WP_013704015.1, WP_013704908.1